A KEGG organism pathway
Organism: Streptomyces californicus (Prokaryotes > Bacteria > Actinomycetota > Streptomyces)
The steps and any description are KEGG's general ones. This genome's genes are matched to them by orthology.
Only part of this genome's gene assignments is listed here.

## Reaction sequence 1
1) D-Fructose 6-phosphate => D-Mannose 6-phosphate. D-Mannose 6-phosphate <=> D-Fructose 6-phosphate (R00772, EC 5.3.1.8). Catalysed by mannose-6-phosphate isomerase: manA (I6J39_12515).
2) D-Mannose 6-phosphate <=> D-Mannose 1-phosphate (R01818, EC 5.4.2.8). Catalysed by mannose-1-phosphate guanylyltransferase / phosphomannomutase: I6J39_04055.
3) D-Mannose 1-phosphate <=> GDP-mannose. GTP + D-Mannose 1-phosphate <=> Diphosphate + GDP-mannose (R00885, EC 2.7.7.13). Catalysed by mannose-1-phosphate guanylyltransferase: I6J39_12585; mannose-1-phosphate guanylyltransferase / phosphomannomutase: I6J39_04055.
4) GDP-mannose => GDP-4-dehydro-6-deoxy-D-mannose. GDP-mannose <=> GDP-4-dehydro-6-deoxy-D-mannose + H2O (R00888, EC 4.2.1.47). Catalysed by GDPmannose 4,6-dehydratase: gmd (I6J39_28070).
5) GDP-4-dehydro-6-deoxy-D-mannose => GDP-4-amino-4,6-dideoxy-alpha-D-mannose. GDP-4-amino-4,6-dideoxy-alpha-D-mannose + 2-Oxoglutarate <=> GDP-4-dehydro-6-deoxy-D-mannose + L-Glutamate (R10460, EC 2.6.1.102). Catalysed by perosamine synthetase: I6J39_32545, I6J39_32550.

## Reaction sequence 2 (genes listed for only part of it)
1) D-Glucose 1-phosphate => dTDP-glucose. Reaction R02328.
2) dTDP-glucose => dTDP-4-oxo-6-deoxy-D-glucose. dTDP-glucose <=> dTDP-4-oxo-6-deoxy-D-glucose + H2O (R06513, EC 4.2.1.46). Catalysed by dTDP-glucose 4,6-dehydratase: rfbB (I6J39_29685).
3) dTDP-4-oxo-6-deoxy-D-glucose <=> dTDP-4-dehydro-beta-L-rhamnose (R06514, EC 5.1.3.13). Catalysed by dTDP-4-dehydrorhamnose 3,5-epimerase: I6J39_29645.
4) dTDP-4-dehydro-beta-L-rhamnose => dTDP-6-deoxy-beta-L-talose. Reaction R10190 or R02776.

## Further reactions
* N-Acetyl-D-mannosamine 6-phosphate <=> N-Acetylneuraminate 9-phosphate. N-Acetylneuraminate 9-phosphate + Orthophosphate <=> N-Acetyl-D-mannosamine 6-phosphate + Phosphoenolpyruvate + H2O (R04435, EC 2.5.1.56). Catalysed by N-acetylneuraminate synthase: I6J39_22415.
* UDP-N-acetyl-alpha-D-glucosamine => UDP-N-acetyl-2-amino-2-deoxy-D-glucuronate. UDP-N-acetyl-alpha-D-glucosamine + 2 NAD+ + H2O <=> UDP-N-acetyl-2-amino-2-deoxy-D-glucuronate + 2 NADH + 2 H+ (R00421, EC 1.1.1.136). Catalysed by UDP-N-acetyl-D-glucosamine dehydrogenase: I6J39_21905.
* N-Acetyl-D-mannosamine => N-Acetylneuraminate. N-Acetylneuraminate + Orthophosphate <=> N-Acetyl-D-mannosamine + Phosphoenolpyruvate + H2O (R01804, EC 2.5.1.56). Catalysed by N-acetylneuraminate synthase: I6J39_22415.
* GDP-4-dehydro-6-deoxy-D-mannose => GDP-L-fucose. GDP-L-fucose + NADP+ <=> GDP-4-dehydro-6-deoxy-D-mannose + NADPH + H+ (R05692, EC 1.1.1.271). Catalysed by GDP-L-fucose synthase: I6J39_28075.
* UDP-N-acetyl-alpha-D-glucosamine <=> UDP-N-acetyl-D-mannosamine (R00420, EC 5.1.3.14). Catalysed by UDP-N-acetylglucosamine 2-epimerase (non-hydrolysing): wecB (I6J39_28430).
* D-Glucose 1-phosphate <=> UDP-glucose. UTP + D-Glucose 1-phosphate <=> Diphosphate + UDP-glucose (R00289, EC 2.7.7.9). Catalysed by UTP--glucose-1-phosphate uridylyltransferase: galU (I6J39_13605).
* N-Acetyl-alpha-D-glucosamine 1-phosphate => UDP-N-acetyl-alpha-D-glucosamine. UTP + N-Acetyl-alpha-D-glucosamine 1-phosphate <=> Diphosphate + UDP-N-acetyl-alpha-D-glucosamine (R00416, EC 2.7.7.23). Catalysed by bifunctional UDP-N-acetylglucosamine pyrophosphorylase / glucosamine-1-phosphate N-acetyltransferase: glmU (I6J39_13180).

The pathway described above: O-Antigen nucleotide sugar biosynthesis - Streptomyces californicus
KEGG pathway scal00541
Class: Metabolism > Glycan biosynthesis and metabolism

## Modules complete in this genome
* GDP-L-Fuc biosynthesis, GDP-Man => GDP-L-Fuc (M01016)
* GDP-D-Rha4N biosynthesis, Fru-6P => GDP-D-Rha4N (M01006)
